Pathway: Thiamine metabolism - Litorilituus sediminis
KEGG pathway lsd00730
Organism: Litorilituus sediminis (Prokaryotes > Bacteria > other Gammaproteobacteria > Litorilituus)
Derived from the reference map by orthology, which does not show that the pathway is active here.
Only part of this genome's gene assignments is listed here.
Class: Metabolism > Metabolism of cofactors and vitamins

[Thiamine biosynthesis, prokaryotes, AIR (+ DXP/glycine) => TMP/TPP (module M00895, partly present)]
1. Sulfur-carrier protein => Adenylyl-[sulfur-carrier protein]. Sulfur-carrier protein + ATP <=> Adenylyl-[sulfur-carrier protein] + Diphosphate (R07459, EC 2.7.7.73). Catalysed by sulfur carrier protein ThiS adenylyltransferase: EMK97_12980.
2. Adenylyl-[sulfur-carrier protein] => Thiocarboxy-[sulfur-carrier protein]. [Enzyme]-S-sulfanylcysteine + Adenylyl-[sulfur-carrier protein] + Reduced acceptor <=> AMP + Thiocarboxy-[sulfur-carrier protein] + [Enzyme]-cysteine + Acceptor (R07461, EC 2.8.1.4). Catalysed by tRNA uracil 4-sulfurtransferase: thiI (EMK97_15785).
3. New starting compound: Glycine => Iminoglycine. Glycine + Oxygen <=> Iminoglycine + Hydrogen peroxide (R07463, EC 1.4.3.19). Catalysed by glycine oxidase: EMK97_12370.
4. 1-Deoxy-D-xylulose 5-phosphate + Iminoglycine + Thiocarboxy-[sulfur-carrier protein] => 2-[(2R,5Z)-2-Carboxy-4-methylthiazol-5(2H)-ylidene]ethyl phosphate. 1-Deoxy-D-xylulose 5-phosphate + Iminoglycine + Thiocarboxy-[sulfur-carrier protein] <=> 2-[(2R,5Z)-2-Carboxy-4-methylthiazol-5(2H)-ylidene]ethyl phosphate + Sulfur-carrier protein + 2 H2O (R10247, EC 2.8.1.10). Catalysed by thiazole synthase: EMK97_12380.
5. 2-[(2R,5Z)-2-Carboxy-4-methylthiazol-5(2H)-ylidene]ethyl phosphate => 2-(2-Carboxy-4-methylthiazol-5-yl)ethyl phosphate. Reaction R09977.
6. New starting compound: Aminoimidazole ribotide => 4-Amino-2-methyl-5-(phosphooxymethyl)pyrimidine. Aminoimidazole ribotide + S-Adenosyl-L-methionine <=> 4-Amino-2-methyl-5-(phosphooxymethyl)pyrimidine + 5'-Deoxyadenosine + L-Methionine + Formate + CO (R03472, EC 4.1.99.17). Catalysed by phosphomethylpyrimidine synthase: thiC (EMK97_12365).
7. 4-Amino-2-methyl-5-(phosphooxymethyl)pyrimidine => 4-Amino-5-hydroxymethyl-2-methylpyrimidine diphosphate. ATP + 4-Amino-2-methyl-5-(phosphooxymethyl)pyrimidine <=> ADP + 4-Amino-5-hydroxymethyl-2-methylpyrimidine diphosphate (R04509, EC 2.7.4.7). Catalysed by hydroxymethylpyrimidine kinase / phosphomethylpyrimidine kinase / thiamine-phosphate diphosphorylase: EMK97_12385.
8. 4-Amino-5-hydroxymethyl-2-methylpyrimidine diphosphate + 2-(2-Carboxy-4-methylthiazol-5-yl)ethyl phosphate => Thiamin monophosphate. 4-Amino-5-hydroxymethyl-2-methylpyrimidine diphosphate + 2-(2-Carboxy-4-methylthiazol-5-yl)ethyl phosphate <=> Thiamin monophosphate + Diphosphate + CO2 (R10712, EC 2.5.1.3). Catalysed by hydroxymethylpyrimidine kinase / phosphomethylpyrimidine kinase / thiamine-phosphate diphosphorylase: EMK97_12385.
9. Thiamin monophosphate => Thiamin diphosphate. ATP + Thiamin monophosphate <=> ADP + Thiamin diphosphate (R00617, EC 2.7.4.16). Catalysed by thiamine-monophosphate kinase: thiL (EMK97_05315).

[Thiamine salvage pathway, HMP/HET => TMP (module M00899, partly present)]
1. 5-(2-Hydroxyethyl)-4-methylthiazole => 4-Methyl-5-(2-phosphooxyethyl)thiazole. Reaction R04448.
2. New starting compound: 4-Amino-5-hydroxymethyl-2-methylpyrimidine => 4-Amino-2-methyl-5-(phosphooxymethyl)pyrimidine. ATP + 4-Amino-5-hydroxymethyl-2-methylpyrimidine <=> ADP + 4-Amino-2-methyl-5-(phosphooxymethyl)pyrimidine (R03471, EC 2.7.1.49). Catalysed by hydroxymethylpyrimidine kinase / phosphomethylpyrimidine kinase / thiamine-phosphate diphosphorylase: EMK97_12385.
3. 4-Amino-2-methyl-5-(phosphooxymethyl)pyrimidine => 4-Amino-5-hydroxymethyl-2-methylpyrimidine diphosphate. Reaction R04509 (EMK97_12385), as in step 7 of module M00895.
4. 4-Amino-5-hydroxymethyl-2-methylpyrimidine diphosphate + 4-Methyl-5-(2-phosphooxyethyl)thiazole => Thiamin monophosphate. 4-Amino-5-hydroxymethyl-2-methylpyrimidine diphosphate + 4-Methyl-5-(2-phosphooxyethyl)thiazole <=> Diphosphate + Thiamin monophosphate (R03223, EC 2.5.1.3). Catalysed by hydroxymethylpyrimidine kinase / phosphomethylpyrimidine kinase / thiamine-phosphate diphosphorylase: EMK97_12385.

[Further reactions]
- Thiamin monophosphate => Thiamine. Thiamin monophosphate + H2O <=> Thiamine + Orthophosphate (R02135, EC 3.1.3.1, 3.1.3.100). Catalysed by alkaline phosphatase: EMK97_04335, EMK97_14885, EMK97_14890; ribosome biogenesis GTPase / thiamine phosphate phosphatase: rsgA (EMK97_04550), rsgA (EMK97_13470).
- Thiamin diphosphate => Thiamin monophosphate. Thiamin diphosphate + H2O <=> Thiamin monophosphate + Orthophosphate (R00615, EC 3.6.1.-). Catalysed by ribosome biogenesis GTPase / thiamine phosphate phosphatase: rsgA.
- Thiamin diphosphate => Thiamin triphosphate. Thiamin diphosphate + ADP <=> Thiamin triphosphate + AMP (R11319, EC 2.7.4.3). Catalysed by adenylate kinase: EMK97_06135.
- D-Glyceraldehyde 3-phosphate + Pyruvate => 1-Deoxy-D-xylulose 5-phosphate. Pyruvate + D-Glyceraldehyde 3-phosphate <=> 1-Deoxy-D-xylulose 5-phosphate + CO2 (R05636, EC 2.2.1.7). Catalysed by 1-deoxy-D-xylulose-5-phosphate synthase: EMK97_15760.
- [Enzyme]-cysteine + L-Cysteine => [Enzyme]-S-sulfanylcysteine. [Enzyme]-cysteine + L-Cysteine <=> [Enzyme]-S-sulfanylcysteine + L-Alanine (R07460, EC 2.8.1.7). Catalysed by cysteine desulfurase: EMK97_06690.
